Organism: Gossypium barbadense. Proteins placed by automatic annotation (unreviewed entries).

Sub-pathway: S-adenosyl-L-methionine from L-methionine
Step 1 of 1: methionine adenosyltransferase (EC 2.5.1.6). Genes: ES319_A08G132000v1 (A0A2P5WH06), ES319_A11G114200v1 (A0A2P5WQM6), ES319_A07G142100v1 (A0A2P5WWU3), ES319_A02G062600v1 (A0A2P5XXF9), ES319_D12G139400v1 (A0A5J5NYD3), ES319_D11G116500v1 (A0A5J5PC26), ES319_D11G382800v1 (A0A5J5PKI3), ES319_D09G159400v1 (A0A5J5Q5N2), ES319_D07G145400v1 (A0A5J5QSC3), ES319_D04G126900v1 (A0A5J5RZA6), ES319_D02G072700v1 (A0A5J5S9F8), ES319_A12G129100v1 (A0A5J5TF65), ES319_A11G355100v1 (A0A5J5TVX7), ES319_A09G156000v1 (A0A5J5UFL9), ES319_A04G089800v1 (A0A5J5W5N7)
  L-methionine + ATP + H2O = S-adenosyl-L-methionine + phosphate + diphosphate [RHEA:21080]

Pathway: S-adenosyl-L-methionine biosynthesis (amino-acid biosynthesis) in Gossypium barbadense.
